One subsystem of EMBL GEMs Aeromonas fluvialis LMG 24681, a genome-scale metabolic model of Aeromonas fluvialis LMG 24681: 24 reactions and 21 genes.
The model file names no subsystems; reactions are grouped by the subsystem or pathway that their identifiers have in BiGG, VMH, KEGG or MetaCyc, so a group may be only a fragment of its pathway.

- D-Erythrose 4-phosphate + H2O + Phosphoenolpyruvate => 2-Dehydro-3-deoxy-D-arabino-heptonate 7-phosphate + Phosphate in the cytosol. 3-deoxy-D-arabino-heptulosonate 7-phosphate synthetase (EC 2.5.1.54), encoded by WP_042011117.1 or WP_042012644.1 or WP_042013163.1.
- 2-Dehydro-3-deoxy-D-arabino-heptonate 7-phosphate => 3-Dehydroquinate + Phosphate in the cytosol. 3-dehydroquinate synthase (EC 4.2.3.4), encoded by WP_042013811.1.
- 3-Dehydroquinate => 3-Dehydroshikimate + H2O in the cytosol. 3-dehydroquinate dehydratase, irreversible (EC 4.2.1.10), encoded by WP_005338907.1.
- 3-Dehydroshikimate + H+ + Nicotinamide adenine dinucleotide phosphate - reduced <=> Nicotinamide adenine dinucleotide phosphate + Shikimate in the cytosol. Shikimate dehydrogenase (EC 1.1.1.282), encoded by WP_042012303.1.
- ATP + Shikimate => ADP + H+ + Shikimate 5-phosphate in the cytosol. Shikimate kinase (EC 2.7.1.71), encoded by WP_042013812.1.
- Phosphoenolpyruvate + Shikimate 5-phosphate <=> 5-O-(1-Carboxyvinyl)-3-phosphoshikimate + Phosphate in the cytosol. 3-phosphoshikimate 1-carboxyvinyltransferase (EC 2.5.1.19), encoded by WP_042013164.1.
- 5-O-(1-Carboxyvinyl)-3-phosphoshikimate => Chorismate + Phosphate in the cytosol. Chorismate synthase (EC 4.2.3.5), encoded by WP_021230156.1.
- Chorismate + L-Glutamine => Anthranilate + L-Glutamate + H+ + Pyruvate in the cytosol. Anthranilate synthase (EC 4.1.3.27), encoded by WP_042011037.1 and WP_042011039.1.
- Anthranilate + 5-Phospho-alpha-D-ribose 1-diphosphate => Diphosphate + N-(5-Phospho-D-ribosyl)anthranilate in the cytosol. Anthranilate phosphoribosyltransferase (EC 2.4.2.18), encoded by WP_042011037.1.
- N-(5-Phospho-D-ribosyl)anthranilate => 1-(2-Carboxyphenylamino)-1-deoxy-D-ribulose 5-phosphate in the cytosol. Phosphoribosylanthranilate isomerase (irreversible) (EC 5.3.1.24), encoded by WP_042011036.1.
- 1-(2-Carboxyphenylamino)-1-deoxy-D-ribulose 5-phosphate + H+ => C'-(3-Indolyl)-glycerol 3-phosphate + CO2 + H2O in the cytosol. Indole-3-glycerol-phosphate synthase (EC 4.1.1.48), encoded by WP_042011036.1.
- C'-(3-Indolyl)-glycerol 3-phosphate + L-Serine => Glyceraldehyde 3-phosphate + H2O + L-Tryptophan in the cytosol. Tryptophan synthase (indoleglycerol phosphate) (EC 4.2.1.20), encoded by WP_042011034.1 and WP_042011035.1.
- H2O + L-Tryptophan <=> Indole + Ammonium + Pyruvate in the cytosol. Tryptophanase (L-tryptophan) (EC 4.1.99.1), encoded by WP_042010824.1.
- Indole + L-Serine => H2O + L-Tryptophan in the cytosol. Tryptophan synthase (indole) (EC 4.2.1.20), encoded by WP_042011034.1 and WP_042011035.1.
- C'-(3-Indolyl)-glycerol 3-phosphate => Glyceraldehyde 3-phosphate + Indole in the cytosol. Tryptophan synthase (indoleglycerol phosphate) (EC 4.2.1.20), encoded by WP_042011034.1 and WP_042011035.1.
- 2-Oxoglutarate + L-Phenylalanine <=> L-Glutamate + Phenylpyruvate in the cytosol. Phenylalanine transaminase (EC 2.6.1.9), encoded by WP_042011198.1 or WP_042012046.1 or WP_042012853.1.
- 2-Oxoglutarate + L-Tyrosine <=> 3-(4-Hydroxyphenyl)pyruvate + L-Glutamate in the cytosol. Tyrosine transaminase (EC 2.6.1.1, 2.6.1.5, 2.6.1.57), encoded by WP_042011198.1 or WP_042012046.1.
- 3-(4-Hydroxyphenyl)pyruvate + Coenzyme A + Ferredoxin (oxidized form 4:2) <=> CO2 + H+ + 4 Hydroxyphenylacetyl CoA C29H42N7O18P3S + Ferredoxin (reduced form 4:2) in the cytosol. Indolepyruvate ferredoxin oxidoreductase (hydroxyphenylpyvurate), no gene assigned.
- Coenzyme A + Phenylpyruvate + Ferredoxin (oxidized form 4:2) <=> CO2 + H+ + Phenylacetyl-CoA + Ferredoxin (reduced form 4:2) in the cytosol. Indolepyruvate ferredoxin oxidoreductase (phenylpyvurate), no gene assigned.
- Chorismate => Prephenate in the cytosol. Chorismate mutase (EC 5.4.99.5), encoded by WP_042010618.1 or WP_042012643.1.
- Nicotinamide adenine dinucleotide + Prephenate => 3-(4-Hydroxyphenyl)pyruvate + CO2 + Nicotinamide adenine dinucleotide - reduced in the cytosol. Prephenate dehydrogenase (EC 1.3.1.12), encoded by WP_042012643.1.
- H+ + Prephenate => CO2 + H2O + Phenylpyruvate in the cytosol. Prephenate dehydratase (EC 4.2.1.91), encoded by WP_042010618.1.
- H+ + Indolepyruvate <=> CO2 + Indole 3 acetaldehyde in the cytosol. Indole 3 pyruvate decarboxylase (EC 4.1.1.74), no gene assigned.
- H2O + Phosphotyrosine => Phosphate + L-Tyrosine in the periplasm. Phospho-L-tyrosine phosphatase (periplasmic), encoded by WP_042012984.1.

Genes: WP_042011037.1, WP_042011039.1, WP_042010618.1, WP_042012643.1, WP_021230156.1, WP_042011117.1, WP_042012644.1, WP_042013163.1, WP_042013811.1, WP_005338907.1, WP_042011036.1, WP_042011198.1, WP_042012046.1, WP_042012853.1, WP_042013164.1, WP_042012303.1, WP_042013812.1, WP_042010824.1, WP_042011034.1, WP_042011035.1, WP_042012984.1

Subsystem: Tyrosine, Tryptophan, and Phenylalanine Metabolism